Drug metabolism - other enzymes in unclassified Bacteroides (metagenomic species pangenome msp_1904)
Subsystem of Gut microbiome atlas model msp_1904, a genome-scale metabolic model of unclassified Bacteroides (metagenomic species pangenome msp_1904). It holds 6 reactions.
The model file names no subsystems; reactions are grouped by the subsystem or pathway that their identifiers have in BiGG, VMH, KEGG or MetaCyc, so a group may be only a fragment of its pathway.

1. 5'-deoxy-5-fluorocytidine aminohydrolase (rxn11749), EC 3.5.4.5
   NH3 + Doxifluridine → H2O + H+ + 5'-Deoxy-5-fluorocytidine  (cytosol)

2. 5-fluorouridine:phosphate alpha-D-ribosyltransferase (rxn11757), EC 2.4.2.3
   Ribose 1-phosphate + 5-FU ⇌ Phosphate + H+ + 5-Fluorouridine  (cytosol)

3. 5-fluorouridine monophosphate:diphosphate (rxn11759), EC 2.4.2.10
   PRPP + 5-FU → PPi + 5-Fluorouridine monophosphate  (cytosol)

4. ATP:5-fluorodeoxyuridine 5'-phosphotransferase (rxn11761), EC 2.7.1.21
   ATP + Floxuridine → ADP + 5-Fluorodeoxyuridine monophosphate  (cytosol)

5. 6-thioinosine 5'-monophosphate:NAD+ oxidoreductase (rxn11768), EC 1.1.1.205
   H2O + NAD + 6-Thioinosine 5'-monophosphate ⇌ NADH + H+ + 6-Thioxanthine 5'-monophosphate  (cytosol)

6. SN38 glucuronide glucuronosohydrolase (rxn11788), EC 3.2.1.31
   H2O + SN-38G → Glucuronate + SN-38  (cytosol)